Organism: Phyllostachys edulis
Source: MosobambooCyc enzyme list, placed on PMN pathways by enzyme name (computationally predicted pathway/genome database)

Reaction steps:
1. a jasmonate + dioxygen + NADPH + H+ => tuberonic acid + NADP+ + H2O (EC 1.14.13.dl)
   no enzyme is linked to this step in the database
2. tuberonic acid + 3'-phosphoadenylyl-sulfate => adenosine 3',5'-bisphosphate + a 12-hydroxyjasmonate sulfate + H+ (EC 2.8.2)
   enzyme: 12-hydroxyjasmonate sulfotransferase, encoded by PH02Gene01463, PH02Gene46802, PH02Gene09784

Genes (3): PH02Gene01463, PH02Gene46802, PH02Gene09784

Pathway name: hydroxyjasmonate sulfate biosynthesis

Identifier: PWY-6235
Synonyms: OHJA sulfate biosynthesis; hydroxyjasmonic acid sulfate biosynthesis
Pathway class: Jasmonate Biosynthesis
Linked pathways: a jasmonate -> jasmonic acid biosynthesis; (-)-jasmonate -> jasmonic acid biosynthesis
Evidence in the reference record: experimental
References: PMID 12637544

Summary (from the reference record of this pathway):
Jasmonates are an important class of compounds, related to jasmonic acid, found in many, if not all, plant species. These compounds may participate in a number of biological processes including resistance to herbivores and some pathogens, senescence, reproductive development, and protection against ozone (reviewed in [PMID 19025383, 16807821, 17513307]). Many different jasmonate precursors and jasmonate derivatives, including trans-12-hydroxyjasmonate (12-OHJA) and a 12-hydroxyjasmonate sulfate (12-OHJA sulfate) have been identified throughout the plant kingdom [PMID 17995915]. No biological activity has been attributed to the sulfated 12-OHJA derivative. Unlike the active compound, methyl JA, a 12-hydroxyjasmonate sulfate does not inhibit germination or root elongation in tomato seedlings [PMID 17995915]. Moreover, this is not likely to be a hydrolyzable storage form of hydroxyjasmonate because the Arabidopsis genome is not predicted to encode sulfatases [PMID 12637544]. The biological relevance of 12-OHJA is more ambiguous. trans-12-hydroxyjasmonate behaves the same as a 12-hydroxyjasmonate sulfate in root growth and germination assays in tomato, suggesting that it is also biologically inactive in that species [PMID 17995915]. However, 12-OHJA can induce tuber formation in potatoes. 12-OHJA also prompts distinct sets of transcriptional changes when compared to other jasmonates in tomato [PMID 17995915]. Neither of these compounds has been functionally characterized in Arabidopsis thaliana. Two enzymes are required for this biological pathway. To date, no hydroxylase capable of catalyzing the formation of trans-12-hydroxyjasmonate or an 11-hydroxyjasmonate have been identified. But, in vitro analyses have led to the indentification of an enzyme, sulfotransferase, capable of acting on both these substrates [PMID 12637544]. As seen with other aspects of the JA biosynthetic pathway, there may be multiple levels of regulation controlling the synthesis of these compounds. For example, transcript levels of the ST2A enzyme are up-regulated by its substrate, trans-12-hydroxyjasmonate indicating a possible feed-forward loop to tightly regulate the level of free 12-OHJA in Arabidopsis thaliana [PMID 12637544].
